A KEGG organism pathway
Organism: Caretta caretta (Loggerhead turtle) (Eukaryotes > Animals > Reptiles > Testudines)
The steps and any description are KEGG's general ones. This genome's genes are matched to them by orthology.

## Reactions
cis-Aconitate => Itaconate. cis-Aconitate <=> Itaconate + CO2 (R02243, EC 4.1.1.6). Catalysed by aconitate decarboxylase: ACOD1 (125637694), 125642632.

This pathway is C5-Branched dibasic acid metabolism - Caretta caretta (Loggerhead turtle).
KEGG pathway ccay00660
Class: Metabolism > Carbohydrate metabolism
